XMP biosynthesis via de novo pathway in Helicobacter jaachi

Class: Purine metabolism. Proteins placed by automatic annotation (unreviewed entries).

Sub-pathway: XMP from IMP
Step 1 of 1: IMP dehydrogenase (EC 1.1.1.205). Genes: guaB (LS71_000690, A0A4U8TF17)
  IMP + NAD(+) + H2O = XMP + NADH + H(+) [RHEA:11708]
